Carbohydrate-active enzymes of one genome, by CAZy family (locus or protein name [GenBank protein]).
Glycoside Hydrolases (GH) in 250 proteins; GlycosylTransferases (GT) in 104 proteins; Polysaccharide Lyases (PL) in 10 proteins; Carbohydrate Esterases (CE) in 36 proteins; Auxiliary Activitys (AA) in 29 proteins; Carbohydrate-Binding Modules (CBM) in 51 proteins

GH93 (1): glycoside hydrolase family 93 protein (Bofut4_p067660.1) [CCD43358.1]
GH95 (2): glycoside hydrolase family 95 protein (Bofut4_p074800.1) [CCD42397.1]; glycoside hydrolase family 95 protein (Bofut4_p156530.1) [CCD55257.1]
GH105 (1): glycoside hydrolase family 105 protein (Bofut4_p118760.1) [CCD46326.1]
GH106 (1): Bofut4_p014040.1 (fragment) [CCD42276.1]
GH114 (1): Bofut4_p045490.1 [CCD45531.1]
GH115 (1): glycoside hydrolase family 115 protein (Bofut4_p103410.1) [CCD34381.1]
GH125 (3): Bofut4_p048190.1 [CCD45801.1]; Bofut4_p111310.1 [CCD48118.1]; Bofut4_p133750.1 [CCD53821.1]
GH127 (1): BofuT4_P022310.1 [CCD50963.1]
GH128 (4): Bofut4_p014290.1 [CCD42301.1]; Bofut4_p107470.1 [CCD48363.1]; Bofut4_p001890.1 [CCD52742.1]; Bofut4_p109890.1 [CCD48605.1]
GH132 (2): Bofut4_p156750.1 [CCD55279.1]; Bofut4_p142980.1 [CCD57036.1]
GH135 (2): BofuT4P34000004001 [CCD45532.1]; BofuT4P22000037001 [CCD49218.1]
GH154 (2): BofuT4_P151860.1 (fragment) [CCD56054.1]; BofuT4_P151850.1 (fragment) [CCD56053.1]
GHnc (8): Bofut4_p068250.1 [CCD33609.1]; Bofut4_p053970.1 [CCD44496.1]; Bofut4_p115530.1 [CCD46847.1]; glycoside hydrolase family 76 protein (Bofut4_p060410.1) (fragment) [CCD44094.1]; Bofut4_p111740.1 [CCD48161.1]; BofuT4_P061780.1 [CCD43968.1]; BofuT4P25000005001 [CCD48690.1]; BofuT4_P042970.1 [CCD46686.1]
GT1 (13): glycosyltransferase family 1 protein (Bofut4_p064180.1) [CCD33816.1]; glycosyltransferase family 1 protein (Bofut4_p101770.1) [CCD34578.1]; glycosyltransferase family 1 protein (Bofut4_p054030.1) [CCD44502.1]; glycosyltransferase family 1 protein (Bofut4_p031690.1) [CCD49293.1]; glycosyltransferase family 1 protein (Bofut4_p023790.1) [CCD50570.1]; Bofut4_p078890.1 [CCD52374.1]; glycosyltransferase family 1 protein (Bofut4_p138060.1) [CCD52882.1]; glycosyltransferase family 1 protein (Bofut4_p144910.1) (fragment) [CCD56683.1]; glycosyltransferase family 1 protein (Bofut4_p070380.1) [CCD42962.1]; glycosyltransferase family 1 protein (Bofut4_p007720.1) (fragment) [CCD45055.1]; glycosyltransferase family 1 protein, partial sequence (Bofut4_p024410.1) (fragment) [CCD50632.1]; glycosyltransferase family 1 protein, partial sequence (Bofut4_p024420.1) (fragment) [CCD50633.1]; BofuT4P5000006001 [CCD43782.2]
GT2 (12): glycosyltransferase family 2 protein (Bofut4_p008230.1) [CCD45106.1]; BcCHSVII, class VII chitin synthase (Bofut4_p116630.1) [CCD46113.1]; glycosyltransferase family 2 protein (Bofut4_p040370.1) [CCD46426.1]; glycosyltransferase family 2 protein (Bofut4_p036490.1) [CCD47669.1]; glycosyltransferase family 2 protein (Bofut4_p111730.1) [CCD48160.1]; glycosyltransferase family 2 protein (Bofut4_p105930.1) [CCD48935.1]; glycosyltransferase family 2 protein (Bofut4_p105980.1) [CCD48940.1]; glycosyltransferase family 2 protein (Bofut4_p021150.1) [CCD51809.1]; BcCHSII, class II chitin synthase (Bofut4_p133360.1) [CCD53782.1]; glycosyltransferase family 2 protein (Bofut4_p154200.1) [CCD55608.1]; chIIIb, class III chitin synthase (Bofut4_p160830.1) [CCD54794.1]; BcCHSIII, class III chitin synthase (Bofut4_p143620.1) [CCD56554.1]
GT3 (1): glycosyltransferase family 3 protein (Bofut4_p005100.1) [CCD47351.1]
GT4 (5): glycosyltransferase family 4 protein (Bofut4_p012260.1) [CCD43550.1]; glycosyltransferase family 4 protein (Bofut4_p009350.1) [CCD45218.1]; glycosyltransferase family 4 protein (Bofut4_p045460.1) [CCD45528.1]; glycosyltransferase family 4 protein (Bofut4_p039160.1) [CCD47014.1]; glycosyltransferase family 4 protein (Bofut4_p133010.1) [CCD53747.1]
GT8 (7): glycosyltransferase family 8 protein (Bofut4_p103570.1) (fragment) [CCD34263.1]; Bofut4_p065980.1 [CCD43411.1]; glycosyltransferase family 8 protein (Bofut4_p059240.1) [CCD44344.1]; glycosyltransferase family 8 protein (Bofut4_p041780.1) [CCD46567.1]; glycosyltransferase family 8 protein (Bofut4_p107190.1) [CCD48335.1]; glycosyltransferase family 8 protein (Bofut4_p016450.1) [CCD51339.1]; glycosyltransferase family 8 protein (Bofut4_p128880.1) (fragment) [CCD54188.1]
GT15 (4): glycosyltransferase family 15 protein (Bofut4_p075650.1) [CCD42482.1]; glycosyltransferase family 15 protein (Bofut4_p120590.1) [CCD45353.1]; glycosyltransferase family 15 protein (Bofut4_p120960.1) [CCD53077.1]; glycosyltransferase family 15 protein (Bofut4_p142110.1) [CCD56949.1]
GT17 (2): glycosyltransferase family 17 protein (Bofut4_p030230.1) [CCD49147.1]; glycosyltransferase family 17 protein (Bofut4_p122290.1) [CCD53210.1]
GT20 (3): glycosyltransferase family 20 protein (Bofut4_p013840.1) [CCD42256.1]; glycosyltransferase family 20 protein (Bofut4_p116080.1) [CCD46058.1]; TPS1, glycosyltransferase family 20 protein (Bofut4_p067600.1) [CCD43352.1]
GT21 (1): glycosyltransferase family 21 protein (Bofut4_p107400.1) [CCD48356.1]
GT22 (4): glycosyltransferase family 22 protein (Bofut4_p073100.1) [CCD42698.1]; glycosyltransferase family 22 protein (Bofut4_p062210.1) [CCD44011.1]; glycosyltransferase family 22 protein (Bofut4_p137890.1) [CCD52865.1]; glycosyltransferase family 22 protein (Bofut4_p122780.1) [CCD53259.1]
GT24 (1): glycosyltransferase family 24 protein (Bofut4_p102810.1) [CCD34486.1]
GT31 (3): glycosyltransferase family 31 protein (Bofut4_p149210.1) [CCD56311.1]; glycosyltransferase family 31 protein (Bofut4_p009230.1) [CCD45206.1]; glycosyltransferase family 31 protein (Bofut4_p047590.1) [CCD45741.1]
GT32 (6): glycosyltransferase family 32 protein (Bofut4_p086150.1) [CCD34911.1]; glycosyltransferase family 32 protein (Bofut4_p004000.1) [CCD47241.1]; glycosyltransferase family 32 protein (Bofut4_p084380.1) [CCD51914.1]; glycosyltransferase family 32 protein (Bofut4_p155030.1) [CCD55512.1]; glycosyltransferase family 32 protein (Bofut4_p020450.1) (fragment) [CCD51739.1]; BofuT4P299000004001 [CCD47871.2]
GT34 (1): glycosyltransferase family 34 protein (Bofut4_p122190.1) [CCD53200.1]
GT35 (1): glycosyltransferase family 35 protein (Bofut4_p003140.1) [CCD47155.1]
GT39 (3): glycosyltransferase family 39 protein (Bofut4_p003410.1) [CCD47182.1]; glycosyltransferase family 39 protein (Bofut4_p109250.1) [CCD48541.1]; glycosyltransferase family 39 protein (Bofut4_p160540.1) [CCD54765.1]
GT41 (1): glycosyltransferase family 41 protein (Bofut4_p022680.1) [CCD51000.1]
GT48 (2): glycosyltransferase family 48 protein, partial sequence (Bofut4_p102470.1) (fragment) [CCD34546.1]; glycosyltransferase family 48 protein, partial sequence (Bofut4_p102480.1) (fragment) [CCD34547.1]
GT50 (1): glycosyltransferase family 50 protein (Bofut4_p049650.1) [CCD45947.1]
GT57 (2): glycosyltransferase family 57 protein (Bofut4_p005810.1) [CCD47422.1]; glycosyltransferase family 57 protein (Bofut4_p127060.1) [CCD54658.1]
GT58 (1): glycosyltransferase family 58 protein (Bofut4_p001860.1) [CCD52739.1]
GT62 (3): glycosyltransferase family 62 protein (Bofut4_p115500.1) [CCD46844.1]; glycosyltransferase family 62 protein (Bofut4_p110910.1) [CCD48078.1]; BofuT4P104000004001 [CCD52067.2]
GT66 (1): glycosyltransferase family 66 protein (Bofut4_p109640.1) [CCD48580.1]
GT69 (3): glycosyltransferase family 69 protein (Bofut4_p041770.1) [CCD46566.1]; glycosyltransferase family 69 protein (Bofut4_p119110.1) (fragment) [CCD46361.1]; glycosyltransferase family 69 protein (Bofut4_p034660.1) (fragment) [CCD48824.1]
GT71 (5): glycosyltransferase family 71 protein (Bofut4_p068140.1) [CCD33668.1]; glycosyltransferase family 71 protein (Bofut4_p035360.1) [CCD48243.1]; glycosyltransferase family 71 protein (Bofut4_p031920.1) [CCD49316.1]; glycosyltransferase family 71 protein (Bofut4_p141750.1) [CCD56913.1]; glycosyltransferase family 71 protein (Bofut4_p006730.1) [CCD47514.1]
GT76 (2): glycosyltransferase family 76 protein, partial sequence (Bofut4_p017130.1) (fragment) [CCD51407.1]; glycosyltransferase family 76 protein, partial sequence (Bofut4_p017140.1) (fragment) [CCD51408.1]
GT90 (3): glycosyltransferase family 90 protein (Bofut4_p073590.1) [CCD42747.1]; glycosyltransferase family 90 protein (Bofut4_p010900.1) [CCD43842.1]; glycosyltransferase family 90 protein (Bofut4_p016120.1) [CCD51306.1]
GTnc (12): Bofut4_p064030.1 [CCD33801.1]; glycosyltransferase family 31 protein (Bofut4_p069120.1) [CCD43072.1]; glycosyltransferase family 31 protein, partial sequence (Bofut4_p040350.1) [CCD46424.1]; glycosyltransferase family 25 protein (Bofut4_p038610.1) [CCD46959.1]; glycosyltransferase family 25 protein (Bofut4_p024640.1) [CCD50655.1]; Bofut4_p159020.1 [CCD55081.1]; Bofut4_p160060.1 [CCD55185.1]; glycosyltransferase family 31 protein, partial sequence (Bofut4_p040360.1) [CCD46425.1]; Bofut4_p113930.1 [CCD47889.1]; Bofut4_p133550.1 (fragment) [CCD53801.1]; BofuT4_P133560.1 (fragment) [CCD53802.1]; BofuT4_P092570.1 [CCD49985.1]
PL1 (6): Polysaccharide Lyase family 1 protein (Bofut4_p059350.1) [CCD44355.1]; polysaccharide lyase family 1 protein (Bofut4_p015800.1) [CCD51274.1]; Polysaccharide Lyase family 1 protein (Bofut4_p018220.1) [CCD51516.1]; polysaccharide lyase family 1 protein (Bofut4_p084040.1) [CCD51880.1]; polysaccharide lyase family 1 protein (Bofut4_p012320.1) [CCD43556.1]; Polysaccharide Lyase family 1 protein (Bofut4_p032630.1) [CCD48853.1]
PL3 (2): Polysaccharide Lyase family 3 protein (Bofut4_p086630.1) [CCD50884.1]; Bofut4_p085130.1 [CCD51151.1]
PL7 (1): Polysaccharide Lyase family 7 protein (Bofut4_p122570.1) [CCD53238.1]
PL42 (1): BofuT4_P044640.1 [CCD45446.1]
CE1 (1): BofuT4P101000007001 [CCD56843.1]
CE1+CBM1 (1): carbohydrate esterase family 1 protein (Bofut4_p006820.1) [CCD47523.1]
CE4 (1): BofuT4P34000027001 [CCD46014.2]
CE5 (10): carbohydrate esterase family 5 protein (Bofut4_p043780.1) [CCD33982.1]; carbohydrate esterase family 5 protein (Bofut4_p062500.1) [CCD33852.1]; carbohydrate esterase family 5 protein (Bofut4_p070900.1) [CCD43014.1]; carbohydrate esterase family 5 protein (Bofut4_p014350.1) [CCD42307.1]; carbohydrate esterase family 5 protein (Bofut4_p069920.1) [CCD43152.1]; cutA, cutinase A (Bofut4_p003950.1) [CCD47236.1]; carbohydrate esterase family 5 protein (Bofut4_p156900.1) [CCD55294.1]; carbohydrate esterase family 5 protein (Bofut4_p140330.1) [CCD56771.1]; Bofut4_p061270.1 [CCD43917.1]; carbohydrate esterase family 5 protein (Bofut4_p116560.1) [CCD46106.1]
CE5+CBM1 (1): carbohydrate esterase family 5 protein (Bofut4_p023980.1) [CCD50589.1]
CE8 (5): carbohydrate esterase family 8 protein (Bofut4_p026900.1) [CCD34306.1]; carbohydrate esterase family 8 protein (Bofut4_p089390.1) [CCD50540.1]; carbohydrate esterase family 8 protein (Bofut4_p019290.1) [CCD51623.1]; BcPME2, pectin methylesterase (Bofut4_p021040.1) [CCD51798.1]; BcPME1, pectin methyl esterase 1 (Bofut4_p131540.1) [CCD53974.1]
CE9 (2): carbohydrate esterase family 9 protein (Bofut4_p068670.1) [CCD43027.1]; carbohydrate esterase family 9 protein (Bofut4_p064630.1) [CCD43621.1]
CE12 (3): carbohydrate esterase family 12 protein (Bofut4_p102210.1) [CCD34520.1]; carbohydrate esterase family 12 protein (Bofut4_p103120.1) [CCD34352.1]; carbohydrate esterase family 12 protein, partial sequence (Bofut4_p047030.1) (fragment) [CCD45685.1]
CE16 (4): carbohydrate esterase family 16 protein (Bofut4_p119480.1) [CCD46398.1]; carbohydrate esterase family 16 protein (Bofut4_p111880.1) [CCD48175.1]; carbohydrate esterase family 16 protein (Bofut4_p143540.1) [CCD57092.1]; BofuT4P5000007001 [CCD43789.2]
CEnc (3): Bofut4_p098810.1 (fragment) [CCD34822.1]; Bofut4_p056080.1 [CCD44707.1]; BofuT4P213000004001 [CCD55162.2]
AA1 (1): Bofut4_p092250.1 [CCD50266.1]
AA3 (3): Bofut4_p154600 [CCD55648.1]; Bofut4_p011720.1 [CCD43496.1]; Bofut4_p119190 [CCD46369.1]
AA4 (1): Bofut4_p085870 [CCD51118.1]
AA6 (1): Bofut4_p143450 [CCD57083.1]
AA7+CBM18 (1): carbohydrate-Binding Module family 18 protein (Bofut4_p135520.1) [CCD53507.1]
AA8+AA3 (2): Bofut4_p134700 [CCD53425.1]; Bofut4_p082390.1 [CCD52080.1]
AA8+AA3+CBM1 (1): BofuT4P2000073001 / Bofut4_p006540 [CCD47495.2]
AA9 (7): glycoside hydrolase family 61 protein (Bofut4_p103280.1) [CCD34368.1]; glycoside hydrolase family 61 protein (Bofut4_p003870.1) [CCD47228.1]; glycoside hydrolase family 61 protein (Bofut4_p109330.1) [CCD48549.1]; glycoside hydrolase family 61 protein (Bofut4_p025380.1) [CCD50139.1]; glycoside hydrolase family 61 protein (Bofut4_p025430.1) [CCD50144.1]; glycoside hydrolase family 61 protein (Bofut4_p018100.1) [CCD51504.1]; BofuT4P143000045001 [CCD50451.2]
AA9+CBM1 (1): glycoside hydrolase family 61 protein (Bofut4_p031660.1) [CCD49290.1]
AA9+CBM18 (1): glycoside hydrolase family 61 protein (Bofut4_p000920.1) [CCD52645.1]
AA11 (1): BofuT4P90000026001 [CCD52974.1]
AA11+CBM18 (1): BofuT4P246000005001 [CCD54857.1]
AA13+CBM20 (1): carbohydrate-Binding Module family 20 protein (Bofut4_p141390.1) [CCD56877.1]
AA16 (1): Bofut4_p134240.1 [CCD53379.1]
CBM1 (1): carbohydrate-Binding Module family 1 protein (Bofut4_p122770.1) [CCD53258.1]
CBM1+CE16 (1): carbohydrate esterase family 16 protein (Bofut4_p144440.1) [CCD56636.1]
CBM1+GH10 (1): glycoside hydrolase family 10 protein (Bofut4_p021460.1) [CCD51840.1]
CBM1+GH5 (3): glycoside hydrolase family 5 protein (Bofut4_p061530.1) [CCD43943.1]; glycoside hydrolase family 5 protein (Bofut4_p059260.1) [CCD44346.1]; glycoside hydrolase family 5 protein (Bofut4_p114590.1) [CCD46753.1]
CBM1+GH6 (1): BofuT4P51000027001 [CCD44345.2]
CBM18+CBM18+CBM18+AA5 (1): carbohydrate-Binding Module family 18 protein (Bofut4_p029600.1) [CCD49084.1]
CBM18+CBM18+CBM18+CE4 (2): carbohydrate esterase family 4 protein (Bofut4_p018380.1) [CCD51532.1]; carbohydrate esterase family 4 protein (Bofut4_p079220.1) [CCD52127.1]
CBM18+CE4+CBM18+CBM18 (1): carbohydrate esterase family 4 protein (Bofut4_p051770.1) [CCD44828.1]
CBM18+GH16 (1): glycoside hydrolase family 16 protein (Bofut4_p039380.1) [CCD47036.1]
CBM18+GH18 (1): glycoside hydrolase family 18 protein (Bofut4_p021880.1) [CCD34952.1]
CBM21 (1): carbohydrate-Binding Module family 21 protein (Bofut4_p156670.1) [CCD55271.1]
CBM32+AA5 (2): carbohydrate-Binding Module family 32 protein (Bofut4_p056620.1) [CCD44761.1]; BofuT4P59000006001 [CCD33858.2]
CBM35+GH26 (1): glycoside hydrolase family 26 protein (Bofut4_p092060.1) [CCD50247.1]
CBM48 (2): carbohydrate-Binding Module family 48 protein (Bofut4_p115920.1) [CCD46886.1]; carbohydrate-Binding Module family 48 protein (Bofut4_p017750.1) [CCD51469.1]
CBM48+GH13 (1): glycoside hydrolase family 13 protein (Bofut4_p005380.1) [CCD47379.1]
CBM50 (1): carbohydrate-Binding Module family 50 protein (Bofut4_p132750.1) [CCD53721.1]
CBM63 (1): protein related to plant expansins (Bofut4_p160720.1) [CCD54783.1]
CBM87+CE18 (1): BofuT4P34000003001 [CCD45530.1]

This is Botrytis cinerea T4 (part 2 of 2).